Pathway: Carbon fixation in photosynthetic organisms - Kazachstania africana
KEGG pathway kaf00710
Organism: Kazachstania africana (Eukaryotes > Fungi > Ascomycetes > Saccharomycetes)
Genes are placed on KEGG's reference pathway by orthology. The organism may not use every step.
Class: Metabolism > Energy metabolism

Reductive pentose phosphate cycle (Calvin cycle) (module M00165, partly present):
1) CO2 + D-Ribulose 1,5-bisphosphate => 3-Phospho-D-glycerate. Reaction R00024. No gene is listed for this step.
2) 3-Phospho-D-glycerate => 3-Phospho-D-glyceroyl phosphate. ATP + 3-Phospho-D-glycerate <=> ADP + 3-Phospho-D-glyceroyl phosphate (R01512, EC 2.7.2.3). Catalysed by phosphoglycerate kinase: KAFR0F01450 (KAFR_0F01450), KAFR0H03010 (KAFR_0H03010).
3) 3-Phospho-D-glyceroyl phosphate => D-Glyceraldehyde 3-phosphate. D-Glyceraldehyde 3-phosphate + Orthophosphate + NAD+ <=> 3-Phospho-D-glyceroyl phosphate + NADH + H+ (R01061, EC 1.2.1.12). Catalysed by glyceraldehyde 3-phosphate dehydrogenase (phosphorylating): KAFR0C06190 (KAFR_0C06190), KAFR0E01510 (KAFR_0E01510), KAFR0E01870 (KAFR_0E01870).
4) D-Glyceraldehyde 3-phosphate <=> Glycerone phosphate (R01015, EC 5.3.1.1). Catalysed by triosephosphate isomerase (TIM): KAFR0H01310 (KAFR_0H01310).
5) D-Glyceraldehyde 3-phosphate + Glycerone phosphate => D-Fructose 1,6-bisphosphate. D-Fructose 1,6-bisphosphate <=> Glycerone phosphate + D-Glyceraldehyde 3-phosphate (R01068, EC 4.1.2.13). Catalysed by fructose-bisphosphate aldolase, class II: KAFR0I01690 (KAFR_0I01690).
6) D-Fructose 1,6-bisphosphate => D-Fructose 6-phosphate. D-Fructose 1,6-bisphosphate + H2O <=> D-Fructose 6-phosphate + Orthophosphate (R00762, EC 3.1.3.11). Catalysed by fructose-1,6-bisphosphatase I: KAFR0A06100 (KAFR_0A06100).
7) D-Fructose 6-phosphate + D-Glyceraldehyde 3-phosphate <=> D-Erythrose 4-phosphate + D-Xylulose 5-phosphate (R01067, EC 2.2.1.1). Catalysed by transketolase: KAFR0D02620 (KAFR_0D02620), KAFR0H00840 (KAFR_0H00840).
8) D-Erythrose 4-phosphate + Glycerone phosphate => Sedoheptulose 1,7-bisphosphate. Sedoheptulose 1,7-bisphosphate <=> Glycerone phosphate + D-Erythrose 4-phosphate (R01829, EC 4.1.2.13). Catalysed by fructose-bisphosphate aldolase, class II: KAFR0I01690.
9) From the product of step 7: D-Erythrose 4-phosphate + D-Fructose 6-phosphate => Sedoheptulose 7-phosphate + D-Glyceraldehyde 3-phosphate. Sedoheptulose 7-phosphate + D-Glyceraldehyde 3-phosphate <=> D-Erythrose 4-phosphate + D-Fructose 6-phosphate (R08575, EC 2.2.1.2). Catalysed by transaldolase: KAFR0A06290 (KAFR_0A06290), KAFR0F03930 (KAFR_0F03930).
10) From the product of step 8: Sedoheptulose 1,7-bisphosphate => Sedoheptulose 7-phosphate. Reaction R01845. No gene is listed for this step.
11) Sedoheptulose 7-phosphate + D-Glyceraldehyde 3-phosphate <=> D-Ribose 5-phosphate + D-Xylulose 5-phosphate (R01641, EC 2.2.1.1). Catalysed by transketolase: KAFR0D02620, KAFR0H00840.
12) D-Ribose 5-phosphate <=> D-Ribulose 5-phosphate (R01056, EC 5.3.1.6). Catalysed by ribose 5-phosphate isomerase A: KAFR0J01910 (KAFR_0J01910).
13) From the product of step 11: D-Xylulose 5-phosphate => D-Ribulose 5-phosphate. D-Ribulose 5-phosphate <=> D-Xylulose 5-phosphate (R01529, EC 5.1.3.1). Catalysed by ribulose-phosphate 3-epimerase: KAFR0G01730 (KAFR_0G01730).
14) D-Ribulose 5-phosphate => D-Ribulose 1,5-bisphosphate. Reaction R01523. No gene is listed for this step.

C4-dicarboxylic acid cycle, phosphoenolpyruvate carboxykinase type (module M00170, partly present):
1) Phosphoenolpyruvate => Oxaloacetate. Reaction R00345. No gene is listed for this step.
2) Oxaloacetate <=> L-Aspartate. L-Aspartate + 2-Oxoglutarate <=> Oxaloacetate + L-Glutamate (R00355, EC 2.6.1.1). Catalysed by aspartate aminotransferase, cytoplasmic: KAFR0D02850 (KAFR_0D02850); aspartate aminotransferase, mitochondrial: KAFR0A00760 (KAFR_0A00760), KAFR0D03160 (KAFR_0D03160).
3) L-Aspartate <=> Oxaloacetate. Reaction R00355 (KAFR0D02850, KAFR0A00760, KAFR0D03160), as in step 2 of module M00170.
4) Oxaloacetate => Phosphoenolpyruvate. ATP + Oxaloacetate <=> ADP + Phosphoenolpyruvate + CO2 (R00341, EC 4.1.1.49). Catalysed by phosphoenolpyruvate carboxykinase (ATP): KAFR0H00160 (KAFR_0H00160).

Further reactions:
* Oxaloacetate => (S)-Malate. (S)-Malate + NAD+ <=> Oxaloacetate + NADH + H+ (R00342, EC 1.1.1.37). Catalysed by malate dehydrogenase: KAFR0C01710 (KAFR_0C01710), KAFR0C03960 (KAFR_0C03960), KAFR0F02690 (KAFR_0F02690).
* Pyruvate <=> L-Alanine. L-Alanine + 2-Oxoglutarate <=> Pyruvate + L-Glutamate (R00258, EC 2.6.1.2). Catalysed by alanine transaminase: KAFR0B02730 (KAFR_0B02730), KAFR0B05520 (KAFR_0B05520), KAFR0B05530 (KAFR_0B05530).
